Pyruvate oxidation in Sulfuricella denitrificans skB26

Genome GCF_000297055.2 (Betaproteobacteria); 6 of 10 orthologous groups present.

- AceF, Pyruvate/2-oxoglutarate dehydrogenase complex, dihydrolipoamide acyltransferase (E2) component (COG0508; EC 2.3.1.12): SCD_RS04235 (WP_041673316.1, 573 aa), SCD_RS04240 (WP_009206358.1, 437 aa), SCD_RS07435 (WP_009205720.1, 396 aa)
- PorA, Pyruvate:ferredoxin oxidoreductase or related 2-oxoacid:ferredoxin oxidoreductase, alpha subunit (COG0674; EC 1.2.7.1): SCD_RS11020 (WP_009205232.1, 1201 aa)
- PorB, Pyruvate:ferredoxin oxidoreductase or related 2-oxoacid:ferredoxin oxidoreductase, beta subunit (COG1013; EC 1.2.7.1): SCD_RS11020 (WP_009205232.1, 1201 aa)
- PorG, Pyruvate:ferredoxin oxidoreductase or related 2-oxoacid:ferredoxin oxidoreductase, gamma subunit (COG1014; EC 1.2.7.1): SCD_RS11020 (WP_009205232.1, 1201 aa)
- PorD, Pyruvate:ferredoxin oxidoreductase or related 2-oxoacid:ferredoxin oxidoreductase, delta subunit (COG1144; EC 1.2.7.1): SCD_RS13405 (WP_009207530.1, 669 aa)
- AceE, Pyruvate dehydrogenase complex, dehydrogenase (E1) component (COG2609; EC 1.2.4.1): SCD_RS04245 (WP_009206357.1, 885 aa)
Not found in this genome: AcoB (COG0022), AcoA (COG1071), PflD (COG1882), PDC1 (COG3961)
